EMBL GEMs Oblitimonas alkaliphila B4199, a genome-scale metabolic model of Oblitimonas alkaliphila B4199: subsystems with one or two reactions
The model file names no subsystems; reactions are grouped by the subsystem or pathway that their identifiers have in BiGG, VMH, KEGG or MetaCyc, so a group may be only a fragment of its pathway.

Urea cycle and metabolism of amino groups
1. 4-Aminobutyraldehyde:NAD+ oxidoreductase (4ABUTD), EC 1.2.1.3
   4-Aminobutanal + H2O + Nicotinamide adenine dinucleotide phosphate => 4-Aminobutanoate + 2 H+ + Nicotinamide adenine dinucleotide phosphate - reduced  (cytosol)
   Genes: AKN87_RS10580 [WP_080995555_1]

Aminosugars metabolism
1. Phosphoacetylglucosamine mutase (ACGAMPM), EC 5.4.2.3
   N-Acetyl-D-glucosamine 6-phosphate <=> N-Acetyl-D-glucosamine 1-phosphate  (cytosol)

Lipids
1. Acyl CoA dehydrogenase  2 methylbutnoyl CoA (ACOAD20), EC 1.3.99.2
   O2 + 2 2-Methylbutanoyl-CoA => 2 H2O + 2 Trans-2-Methylbut-2-enoyl-CoA  (cytosol)

Nucleotides and nucleic acids
1. Deoxycytidine kinase (ADADir), EC 2.7.1.145, 2.7.1.213, 2.7.1.74
   ATP + Deoxycytidine => ADP + DCMP + H+  (cytosol)

Nucleotide Metabolism
1. Adenylate kinase (Inorganic triphosphate) (ADK2), EC 2.7.4.3
   AMP + Inorganic triphosphate <=> ADP + Diphosphate  (cytosol)

Thiamine metabolism
1. 4 amino 5 hydroxymethyl 2 methylpyrimidine synthetase (AHMMPS)
   5-amino-1-(5-phospho-D-ribosyl)imidazole + 2 H+ => 4-Amino-5-hydroxymethyl-2-methylpyrimidine + Glycolaldehyde + Phosphate  (cytosol)

IMP Biosynthesis
1. Phosphoribosylaminoimidazole carboxylase (AIRCr), EC 4.1.1.21
   5-amino-1-(5-phospho-D-ribosyl)imidazole + CO2 <=> 5-amino-1-(5-phospho-D-ribosyl)imidazole-4-carboxylate + H+  (cytosol)
   Genes: purE [WP_053100455_1] and AKN87_RS06510 [WP_053102862_1]

TCA cycle
1. Pyruvate dehydrogenase (dihydrolipoamide dehydrogenase) reversible (PDHcr), EC 1.8.1.4
   Nicotinamide adenine dinucleotide + Dihydrolipoamide => H+ + Nicotinamide adenine dinucleotide - reduced + Lipoamide  (cytosol)
   Genes: lpdA [WP_053099897_1]
2. Oxoglutarate dehydrogenase (lipoamide) (AKGDa), EC 1.2.4.2
   2-Oxoglutarate + H+ + Lipoamide <=> CO2 + S Succinyldihydrolipoamide  (cytosol)
   Genes: AKN87_RS04720 [WP_053099902_1]

Alternate Carbon and Nitrogen source, Amines and Polyamines Metabolism
1. Betaine-aldehyde dehydrogenase (BETALDHy), EC 1.2.1.8
   Betaine aldehyde + H2O + Nicotinamide adenine dinucleotide phosphate => Glycine betaine + 2 H+ + Nicotinamide adenine dinucleotide phosphate - reduced  (cytosol)
   Genes: betB [WP_053102912_1]
2. CHOLINE-SULFATASE-RXN (CHOLSH), EC 3.1.6.6
   H2O + Choline sulfate => Choline + H+ + Sulfate  (cytosol)

Aromatic Compound degradation
1. Benzoylsuccinyl-CoA thiolase (BSCT)
   Coenzyme A + 4 H+ + O-Succinylbenzoyl-CoA <=> Succinyl-CoA + Benzoyl-CoA  (cytosol)
2. Succinyl:benzoate CoA transferase (SUCBZT1)
   4 H+ + Succinyl-CoA + Benzoate <=> Succinate + Benzoyl-CoA  (cytosol)

Other Amino Acid Metabolism
1. Choline dehydrogenase (CHOLD), EC 1.1.1.1
   Choline + Nicotinamide adenine dinucleotide => Betaine aldehyde + H+ + Nicotinamide adenine dinucleotide - reduced  (cytosol)
   Genes: betA [WP_053102911_1]

Transport, ABC system
1. Choline sulfate ABC transporter (CHOLSabc)
   ATP [cytosol] + H2O [cytosol] + Choline sulfate [periplasm] => ADP [cytosol] + H+ [cytosol] + Phosphate [cytosol] + Choline sulfate [cytosol]

Pyrimidine metabolism
1. DCTP deaminase (DCTPD2), EC 3.5.4.13
   CTP + H+ + H2O => Ammonium + UTP  (cytosol)
   Genes: dcd [WP_053101222_1]
2. Nucleoside-triphosphatase (UTP) (NTP7), EC 3.6.1.5
   H2O + UTP => H+ + Phosphate + UDP  (cytosol)
   Genes: AKN87_RS07430 [WP_053102998_1]

Purine metabolism
1. Deoxyguanosine kinase (DGNSK), EC 2.7.1.113, 2.7.1.145, 2.7.1.74
   ATP + Deoxyguanosine => ADP + DGMP + H+  (cytosol)

Riboflavin metabolism
1. GTP cyclohydrolase II (GTPCII)
   GTP + 3 H2O => Formate + 2 H+ + Diphosphate + 2 5 Diamino 6 hydroxy 4 5 phosphoribosylamino pyrimidine  (cytosol)
   Genes: ribA [WP_053100256_1] or ribBA [WP_053103376_1]
2. Diaminohydroxyphosphoribosylaminopyrimidine deaminase (DHPPDA)
   H+ + H2O + 2 5 Diamino 6 hydroxy 4 5 phosphoribosylamino pyrimidine => 5-Amino-6-(5'-phosphoribosylamino)uracil + Ammonium  (cytosol)
   Genes: ribD [WP_053100020_1]

Fatty Acid Degradation
1. Fatty acid  CoA ligase  tetradecanoate (FACOAL140)
   ATP + Coenzyme A + Tetradecanoate (n-C14:0) => AMP + Diphosphate + Tetradecanoyl-CoA (n-C14:0CoA)  (cytosol)
   Genes: AKN87_RS04635 [WP_053102633_1] or AKN87_RS10560 [WP_053103392_1]

Energy Metabolism
1. Quinon:iron(III) oxidoreductase (FERIRDe)
   2 Fe3+ [extracellular space] + Ubiquinol [cytosol] => 2 Fe2+ [extracellular space] + 2 H+ [extracellular space] + Ubiquinone [cytosol]

Central Metabolism
1. Glycerol-3-phosphate dehydrogenase (FAD) (G3PD), EC 1.1.99.5
   Flavin adenine dinucleotide oxidized + Glycerol 3-phosphate => Dihydroxyacetone phosphate + Flavin adenine dinucleotide reduced  (cytosol)
   Genes: AKN87_RS10385 [WP_053103372_1]
2. 3-oxoacid CoA-transferase (Succinyl-CoA: acetoacetate) (OCOAT1), EC 2.8.3.5
   Acetoacetate + Succinyl-CoA => Acetoacetyl-CoA + Succinate  (cytosol)
   Genes: AKN87_RS03875 [WP_053102536_1] or AKN87_RS04670 [WP_053102638_1] or (AKN87_RS04665 [WP_053102637_1] and AKN87_RS04670 [WP_053102638_1])

Glycolysis
1. GADktpp, EC 1.1.99.3
   Flavin adenine dinucleotide oxidized [cytosol] + D-Gluconate [periplasm] <=> Flavin adenine dinucleotide reduced [cytosol] + 2-Dehydro-D-gluconate [periplasm]
   Genes: AKN87_RS07980 [WP_053103083_1] and AKN87_RS06265 [WP_080995517_1]

Galactose metabolism
1. Beta-glucuronidase (tryptophanyl) (GLCAASE3)
   H2O + Tryptophanyl-beta-D-glucuronide => D-Glucuronate + H+ + L-Tryptophan  (cytosol)
2. Glucuronosyltransferase (tryptophanyl) (GLCURT)
   L-Tryptophan + UDP-D-glucuronate <=> UDP + Tryptophanyl-beta-D-glucuronide  (cytosol)

Glyoxylate and dicarboxylate metabolism
1. Glycolate oxidase (GLYCTO1), EC 1.1.3.15
   Glycolate + O2 => Glyoxylate + Hydrogen peroxide  (cytosol)
   Genes: AKN87_RS05040 [WP_053102680_1]
2. Glyoxylate oxidase (GLXO1)
   Glyoxylate + H2O + Nicotinamide adenine dinucleotide => 2 H+ + Nicotinamide adenine dinucleotide - reduced + Oxalate  (cytosol)
   Genes: AKN87_RS10580 [WP_080995555_1]

Glycerolipid metabolism
1. D-Glyceraldehyde dehydrogenase (GLYALDDr), EC 1.2.1.3
   D-Glyceraldehyde + H2O + Nicotinamide adenine dinucleotide => (R)-Glycerate + 2 H+ + Nicotinamide adenine dinucleotide - reduced  (cytosol)
   Genes: AKN87_RS10580 [WP_080995555_1]

Butanoate metabolism
1. HCO3 equilibration reaction (HCO3E), EC 4.2.1.1
   CO2 + H2O <=> H+ + Bicarbonate  (cytosol)
   Genes: can [WP_053101096_1] (can also be spontaneous)

Tyrosine metabolism
1. 2-hydroxyhepta-2,4-diene-1,7-dioate isomerase (HHDDI)
   2-Hydroxyhepta-2-4-dienedioate <=> 2-Oxohept-3-ene-1,7-dioate  (cytosol)
   Genes: AKN87_RS07515 [WP_053103012_1]

Terpenoid backbone biosynthesis
1. Hydroxymethylglutaryl-CoA lyase (HMGL), EC 4.1.3.4
   Hydroxymethylglutaryl CoA => Acetoacetate + Acetyl-CoA  (cytosol)
   Genes: AKN87_RS04660 [WP_053099878_1]

Amino acids and related molecules
1. Histidinol phosphate transaminase (HSTPTr), EC 2.6.1.9
   L-Glutamate + 3-(Imidazol-4-yl)-2-oxopropyl phosphate => 2-Oxoglutarate + H+ + L-Histidinol phosphate  (cytosol)
   Genes: hisC [WP_053102499_1]
2. Phosphoribosyl AMP cyclohydrolase (PRAMPC_1), EC 3.5.4.19
   H+ + H2O + 1-(5-Phosphoribosyl)-AMP => 1-(5-Phosphoribosyl)-5-[(5-phosphoribosylamino)methylideneamino]imidazole-4-carboxamide  (cytosol)
   Genes: hisI [WP_096335120_1]

Channel-type facilitator
1. Potassium transport out via proton antiport (Kt3r)
   Potassium [cytosol] + H+ [extracellular space] => H+ [cytosol] + Potassium [extracellular space]
   Genes: AKN87_RS03915 [WP_053099740_1] or AKN87_RS03930 [WP_053099743_1] or AKN87_RS03910 [WP_053101878_1] or AKN87_RS03925 [WP_053102542_1] or AKN87_RS03935 [WP_053102543_1]

Anaplerotic Pathway
1. Lactate dehydrogenase (LACD)
   Menaquinol 8 + 2 Pyruvate + Dihydrolipoyl carrier protein LarG <=> 2 D-Lactate + Menaquinone 8 + Lipoyl carrier protein LarG  (cytosol)

Polyprenyl Metabolism
1. 2C-methyl-D-erythritol 2,4 cyclodiphosphate dehydratase (MECDPDH)
   2-C-methyl-D-erythritol 2,4-cyclodiphosphate + H+ => 1-hydroxy-2-methyl-2-(E)-butenyl 4-diphosphate + H2O  (cytosol)
   Genes: ispG [WP_053103552_1]

Propanoate metabolism
1. (S)-Methylmalonate semialdehyde:NAD+ oxidoreductase (CoA-propanoylating) (MMTSAO), EC 1.2.1.27
   Coenzyme A + Nicotinamide adenine dinucleotide + (S)-Methylmalonate semialdehyde => CO2 + Nicotinamide adenine dinucleotide - reduced + Propanoyl-CoA  (cytosol)
   Genes: AKN87_RS05540 [WP_053102741_1] or AKN87_RS07855 [WP_053103064_1]

Other
1. Ammomnium proton dissociation (NH3c)
   H+ + Ammonia <=> Ammonium  (cytosol)
   Genes: none (spontaneous)

Biomass and maintenance functions
1. Nucleoside-triphosphatase (ATP) (NTP1), EC 3.6.4.9
   ATP + H2O => ADP + H+ + Phosphate  (cytosol)
   Genes: rsgA [WP_053100270_1] or dnaK [WP_053101333_1] or ftsH [WP_053101353_1] or AKN87_RS07430 [WP_053102998_1]
2. ATP maintenance requirement (ATPM), EC 3.6.1.15, 3.6.1.3, 3.6.1.5
   ATP + H2O => ADP + H+ + Phosphate  (cytosol)
   Genes: none (spontaneous)

Membrane bioenergetics
1. Nitrate reductase (NTR3B)
   2 H+ [cytosol] + Nitrate [cytosol] + Menaquinol 7 [cytosol] => H2O [cytosol] + Nitrite [cytosol] + 2 H+ [extracellular space] + Menaquinone 7 [cytosol]

Nitrite metabolism
1. NTRARz
   Nitrate + Reduced thioredoxin => H2O + Nitrite + Oxidized thioredoxin  (cytosol)
   Genes: ahpC [WP_053101035_1]

Amino Acid Metabolism
1. Ornithine transacetylase (ORNTAC), EC 2.3.1.35
   N2-Acetyl-L-ornithine + L-Glutamate <=> N-Acetyl-L-glutamate + Ornithine  (cytosol)
   Genes: argJ [WP_053102146_1]
2. Phosphoserine:homoserine phosphotransferase (STPT1)
   L-Homoserine + O-Phospho-L-serine => O-Phospho-L-homoserine + L-Serine  (cytosol)
   Genes: yrfG [WP_053103276_1]

Aromatic Acid Breakdown
1. Phenylacetic acid transport via outer membrane porin (PACt1)
   Phenylacetic acid [extracellular space] <=> Phenylacetic acid [periplasm]
   Genes: AKN87_RS04625 [WP_064502515_1]

Gluconeogenesis
1. Pyruvate dehydrogenase (lipoamide) (PDHa), EC 1.2.4.1
   H+ + Pyruvate + Lipoamide => CO2 + S-Acetyldihydrolipoamide  (cytosol)
   Genes: aceE [WP_053102872_1]
2. Pyruvate dehydrogenase (dihydrolipoamide) reversible (PDHbr), EC 2.3.1.12
   Coenzyme A + S-Acetyldihydrolipoamide <=> Acetyl-CoA + Dihydrolipoamide  (cytosol)
   Genes: aceF [WP_053102871_1]

Respiration
1. Polyphosphate kinase (PPK2r)
   ATP + Diphosphate => ADP + Inorganic triphosphate  (cytosol)
   Genes: AKN87_RS00120 [WP_053102109_1] or ppk1 [WP_053102918_1]
2. Polyphosphate kinase (PPKr)
   ATP + Phosphate => ADP + Diphosphate  (cytosol)
   Genes: AKN87_RS00120 [WP_053102109_1]

Nucleotides
1. Sulfate adenylyltransferase (SADT), EC 2.7.7.4
   ATP + H+ + Sulfate => Adenosine 5'-phosphosulfate + Diphosphate  (cytosol)
   Genes: AKN87_RS09235 [WP_053100860_1] and cysD [WP_053100861_1]

Alanine, aspartate and glutamate metabolism
1. Serine-pyruvate aminotransferase (SPTc), EC 2.6.1.51
   Pyruvate + L-Serine <=> L-Alanine + Hydroxypyruvate  (cytosol)

SUCC transport
1. Succinate transport via ABC system (SUCCabc)
   ATP [cytosol] + H2O [cytosol] + Succinate [extracellular space] => ADP [cytosol] + H+ [cytosol] + Phosphate [cytosol] + Succinate [cytosol]
   Genes: AKN87_RS08620 [WP_053103166_1]

Lipopolysaccharide biosynthesis
1. DTDP-4-dehydrorhamnose reductase (TDPDRRr), EC 1.1.1.133
   DTDP-L-rhamnose + Nicotinamide adenine dinucleotide phosphate <=> DTDP-4-dehydro-6-deoxy-L-mannose + H+ + Nicotinamide adenine dinucleotide phosphate - reduced  (cytosol)
   Genes: AKN87_RS09720 [WP_053103312_1]

Cofactor and Prosthetic Group Metabolism
1. Hydrogen peroxide reductase (thioredoxin) (THIORDXi), EC 1.11.1.16
   Hydrogen peroxide + Reduced thioredoxin => 2 H2O + Oxidized thioredoxin  (cytosol)
   Genes: (AKN87_RS04455 [WP_053099839_1] and trxA [WP_053100825_1]) or (AKN87_RS04455 [WP_053099839_1] and trxA [WP_053102811_1]) or (AKN87_RS04455 [WP_053099839_1] and AKN87_RS09065 [WP_053103213_1])

Tryptophan metabolism
1. Tryptophan transaminase (TRPTA), EC 2.6.1.27
   2-Oxoglutarate + L-Tryptophan <=> L-Glutamate + Indolepyruvate  (cytosol)
   Genes: AKN87_RS06605 [WP_053102869_1]